A KEGG organism pathway
Organism: Liquorilactobacillus mali (Prokaryotes > Bacteria > Bacilli > Liquorilactobacillus)
Projected from a reference pathway through KEGG orthologs, so not all of it need apply to this organism.
Only part of this genome's gene assignments is listed here.

Interactions and regulation (reference wiring, genes placed by orthology)
Key: -> activation, -| inhibition, => induced expression, =| repressed expression, --- binding, -+- dissociation, ..> indirect effect, -/- lost interaction, ... state change.
LM596_11115 [cheA] -> LM596_11125 [cheB] (phosphorylation)
LM596_11125 [cheB] -> LM596_11140 [mcp] (demethylation, inhibition)
LM596_11140 [mcp] -> LM596_11115 [cheA]
LM596_11130 [cheD] -> LM596_11140 [mcp]
LM596_11120 [cheR] -> LM596_11140 [mcp] (methylation, inhibition)
the complex of fliY + fliM + fliG ..> motA

Genes
LM596_11120: protein-glutamate O-methyltransferase CheR [K00575; EC 2.1.1.80]
fliG (LM596_11240): flagellar motor switch protein FliG [K02410]
fliM (LM596_11095): flagellar motor switch protein FliM [K02416]
fliY (LM596_11090): flagellar motor switch protein FliN [K02417]
motA (LM596_11265): chemotaxis protein MotA [K02556]
LM596_11140: methyl-accepting chemotaxis protein [K03406]
LM596_11115: chemotaxis protein CheA [K03407; EC 2.7.13.3]
LM596_11130: chemotaxis protein CheD [K03411; EC 3.5.1.44]
LM596_11125: chemotaxis response regulator protein-glutamate methylesterase [K03412; EC 3.1.1.61, 3.5.1.44]

This pathway is Bacterial chemotaxis - Liquorilactobacillus mali.
KEGG pathway lmal02030
Class: Cellular Processes > Cell motility
